# Solute transport > primary active transport > V-type ATPase complex > peripheral V1 subcomplex > subunit E

Organism: Zostera marina
Source: MapMan bin assignment (PLAZA 5.0)

Genes assigned to this bin (2):
- Zosma02g07430
- Zosma04g06800

Identifier: 24.1.1.2.5
Parent bin: Solute transport > primary active transport > V-type ATPase complex > peripheral V1 subcomplex
